# Rhbdd3
Organism: Mus musculus (translated from human by orthology)
Evidence: text mining, prediction, high-throughput screens or automatic expansion of pathway diagrams; not curated as such by hand
Identifier: Q8BP97
Protein name: Rhomboid domain-containing protein 3

Text-mined or predicted regulation:
- Transcription factors without a cited paper, each regulates transcription of Rhbdd3: Bach1, Ctcf [PAZAR, DoRothEA confidence D]; Ep300 [ENCODE-proximal]